LPS core biosynthesis in Litoreibacter ponti

Class: Bacterial outer membrane biogenesis. Proteins placed by automatic annotation (unreviewed entries).

Member: lipid IVA 3-deoxy-D-manno-octulosonic acid transferase (EC 2.4.99.12). Genes: C8N43_2418 (A0A2T6BP34)
  lipid IVA (E. coli) + CMP-3-deoxy-beta-D-manno-octulosonate = alpha-Kdo-(2->6)-lipid IVA (E. coli) + CMP + H(+) [RHEA:28066]
